mineralocorticoid biosynthesis

Organism: Homo sapiens
Source: HumanCyc (gene list; steps from MetaCyc)
The source copy stores no step order; order and directions below are inferred from shared metabolites.

Identifier: PWY66-382
Synonyms: aldosterone biosynthesis; corticosterone biosynthesis
Pathway class: Hormone, Neurotransmitter, and Signaling Molecule Biosynthesis
Part of: superpathway of steroid hormone biosynthesis
Expected taxonomic range: Mammalia

Reactions in order:
1. progesterone + a reduced [NADPH-hemoprotein reductase] + dioxygen => 11-deoxycorticosterone + an oxidized [NADPH-hemoprotein reductase] + H2O (EC 1.14.14.16; RXN66-358)
   enzyme: progesterone 21-hydroxylase, encoded by CYP21A2; located in membrane, endoplasmic reticulum
2. 11-deoxycorticosterone => 11-deoxycorticosterone [out] (TRANS-RXN-419)
3. 11-deoxycorticosterone + 2 reduced  adrenodoxin + dioxygen + 2 H+ => corticosterone + H2O + 2 oxidized adrenodoxin (EC 1.14.15.4; RXN66-359)
   enzyme: cyp11B1, encoded by CYP11B1; located in membrane, mitochondrion
   enzyme: 11-deoxycorticosterone hydroxylase, encoded by CYP11B2; located in membrane, mitochondrion
   follows step 1
4. corticosterone + dioxygen + 2 reduced  adrenodoxin + 2 H+ => 18-hydroxycorticosterone + H2O + 2 oxidized adrenodoxin (EC 1.14.15.5; RXN66-360)
   enzyme: corticosterone 18-hydroxylase, encoded by CYP11B2; located in membrane, mitochondrion
   enzyme: Cytochrome P450 11B2, mitochondrial, encoded by CYP11B2; located in membrane, mitochondrion
5. 18-hydroxycorticosterone + 2 reduced  adrenodoxin + 2 H+ + dioxygen => 2 H2O + aldosterone + 2 oxidized adrenodoxin (EC 1.14.15.5; RXN66-361)
   enzyme: 18-hydroxycorticosterone 18-methyl oxidase, encoded by CYP11B2; located in membrane, mitochondrion

Genes (3): CYP21A2, CYP11B1, CYP11B2
